Xylan degradation in Aspergillus awamori

Class: Glycan degradation. Proteins placed by automatic annotation (unreviewed entries).

Other members. Genes: C6F1J6, AAWM_01871 (A0A401KIF6), AAWM_07458 (A0A401KZ31), AAWM_08607 (A0A401L2J5), AAWM_08709 (A0A401L2S5), AAWM_08871 (A0A401L3B7), AAWM_09222 (A0A401L4C3), AAWM_09908 (A0A401L630), AAWM_10611 (A0A401L875)
